# Protein homeostasis > protein quality control > ER Quality Control (ERQC) machinery > BiP chaperone system > nucleotide exchange factor (Sil1)

Organism: Zea mays
Source: MapMan bin assignment (MapMan store resource 537)

Genes assigned to this bin (2):
- LOC100191694 (uncharacterized LOC100191694)
- LOC103647347 (hsp70 nucleotide exchange factor FES1)

Identifier: 19.1.1.2.6
Parent bin: Protein homeostasis > protein quality control > ER Quality Control (ERQC) machinery > BiP chaperone system
